Pectin degradation in Rasamsonia emersonii CBS 393.64

Class: Glycan metabolism. Proteins placed by automatic annotation (unreviewed entries).

Other members. Genes: T310_2987 (A0A0F4YZB1)
